MapMan bin: Lipid metabolism > lipid degradation > phospholipase activities > phospholipase C activities > phospholipase C (nPLC)
Species: Phyllostachys edulis
Database: MapMan bin assignment (PLAZA 5.0)
Identifier: 5.7.2.3.1
Parent bin: Lipid metabolism > lipid degradation > phospholipase activities > phospholipase C activities

Genes assigned to this bin (7):
PH02Gene31798, PH02Gene48637, PH02Gene49324, PH02Gene06031, PH02Gene30011, PH02Gene33172, PH02Gene44586
